Pentose phosphate pathway in Bacteroides stercoris ERR2230124
Subsystem of AGORA2 Bacteroides stercoris ERR2230124, a genome-scale metabolic model of Bacteroides stercoris ERR2230124, version 2.01. It holds 18 reactions and 17 genes.

1. Deoxyribokinase (DRBK), EC 2.7.1.15
   ATP + 2-deoxy-D-ribose => 2-deoxy-D-ribose 5-phosphate(2-) + ADP + proton  (cytosol)
   Genes: ERR2230124.contigs.RAST.CDS.428 or ERR2230124.contigs.RAST.CDS.955

2. 2-Deoxy-D-ribose-5-phosphate acetaldehyde-lyase (DRPAr), EC 4.1.2.4
   2-deoxy-D-ribose 5-phosphate(2-) <=> Acetaldehyde + Glyceraldehyde 3-phosphate  (cytosol)
   Genes: ERR2230124.contigs.RAST.CDS.692

3. Transaldolase (TALA), EC 2.2.1.2
   Glyceraldehyde 3-phosphate + Sedoheptulose 7-phosphate <=> D-Erythrose 4-phosphate + D-Fructose 6-phosphate  (cytosol)
   Genes: ERR2230124.contigs.RAST.CDS.1824

4. Sedoheptulose 1,7-bisphosphate D-glyceraldehyde-3-phosphate-lyase (FBA3), EC 4.1.2.13
   Sedoheptulose 1,7-bisphosphate <=> Dihydroxyacetone phosphate + D-Erythrose 4-phosphate  (cytosol)
   Genes: ERR2230124.contigs.RAST.CDS.1440 or ERR2230124.contigs.RAST.CDS.2003

5. Transketolase (TKT2), EC 2.2.1.1
   D-Erythrose 4-phosphate + D-xylulose 5-phosphate(2-) <=> D-Fructose 6-phosphate + Glyceraldehyde 3-phosphate  (cytosol)
   Genes: ERR2230124.contigs.RAST.CDS.1859

6. Transketolase (TKT1), EC 2.2.1.1
   alpha-D-Ribose 5-phosphate + D-xylulose 5-phosphate(2-) <=> Glyceraldehyde 3-phosphate + Sedoheptulose 7-phosphate  (cytosol)
   Genes: ERR2230124.contigs.RAST.CDS.1859

7. ATPSedoheptulose 7-phosphate 1-phosphotransferase (PFK_3), EC 2.7.1.11
   ATP + Sedoheptulose 7-phosphate => ADP + proton + Sedoheptulose 1,7-bisphosphate  (cytosol)
   Genes: ERR2230124.contigs.RAST.CDS.3253 or ERR2230124.contigs.RAST.CDS.1999 or ERR2230124.contigs.RAST.CDS.2851

8. 2-dehydro-3-deoxy-phosphogluconate aldolase (EDA), EC 4.1.2.14
   2-Dehydro-3-deoxy-D-gluconate 6-phosphate => Glyceraldehyde 3-phosphate + Pyruvate  (cytosol)

9. beta-D-Glucose-6-phosphateNADP+ 1-oxoreductase (G6PBDH), EC 1.1.1.49
   beta-D-glucose 6-phosphate + Nicotinamide adenine dinucleotide phosphate <=> 6-phospho-D-glucono-1,5-lactone + proton + Nicotinamide adenine dinucleotide phosphate - reduced  (cytosol)
   Genes: ERR2230124.contigs.RAST.CDS.644

10. 6-Phosphogluconolactonase (PGL), EC 3.1.1.31
   6-phospho-D-glucono-1,5-lactone + Water => 6-Phospho-D-gluconate + proton  (cytosol)
   Genes: ERR2230124.contigs.RAST.CDS.643

11. Phosphogluconate Dehydrogenase (GND), EC 1.1.1.351, 1.1.1.44
   6-Phospho-D-gluconate + Nicotinamide adenine dinucleotide phosphate => Carbon dioxide + Nicotinamide adenine dinucleotide phosphate - reduced + D-ribulose 5-phosphate(2-)  (cytosol)
   Genes: ERR2230124.contigs.RAST.CDS.645

12. Ribulose 5-Phosphate 3-Epimerase (RPE), EC 5.1.3.1
   D-ribulose 5-phosphate(2-) <=> D-xylulose 5-phosphate(2-)  (cytosol)
   Genes: ERR2230124.contigs.RAST.CDS.2988

13. Ribose-5-Phosphate Isomerase (RPI), EC 5.3.1.6
   alpha-D-Ribose 5-phosphate <=> D-ribulose 5-phosphate(2-)  (cytosol)
   Genes: ERR2230124.contigs.RAST.CDS.1858

14. phosphogluconate dehydrogenase, NAD-dependent (GND2)
   6-Phospho-D-gluconate + Nicotinamide adenine dinucleotide => Carbon dioxide + Nicotinamide adenine dinucleotide - reduced + D-ribulose 5-phosphate(2-)  (cytosol)
   Genes: ERR2230124.contigs.RAST.CDS.645

15. glucose 6-phosphate dehydrogenase (G6PDH2)
   D-Glucose 6-phosphate + Nicotinamide adenine dinucleotide phosphate => 6-phospho-D-glucono-1,5-lactone + proton + Nicotinamide adenine dinucleotide phosphate - reduced  (cytosol)
   Genes: ERR2230124.contigs.RAST.CDS.644

16. Ribokinase (RBK), EC 2.7.1.15
   ATP + D-ribose => ADP + proton + alpha-D-Ribose 5-phosphate  (cytosol)
   Genes: ERR2230124.contigs.RAST.CDS.955 or ERR2230124.contigs.RAST.CDS.428

17. Phosphoribosylpyrophosphate Synthetase (PRPPS), EC 2.7.6.1
   ATP + alpha-D-Ribose 5-phosphate <=> AMP + proton + 5-Phospho-alpha-D-ribose 1-diphosphate  (cytosol)
   Genes: ERR2230124.contigs.RAST.CDS.857

18. Xylulokinase (XYLK), EC 2.7.1.17
   ATP + D-xylulose => ADP + proton + D-xylulose 5-phosphate(2-)  (cytosol)
   Genes: ERR2230124.contigs.RAST.CDS.825

Genes: ERR2230124.contigs.RAST.CDS.428, ERR2230124.contigs.RAST.CDS.955, ERR2230124.contigs.RAST.CDS.692, ERR2230124.contigs.RAST.CDS.1440, ERR2230124.contigs.RAST.CDS.2003, ERR2230124.contigs.RAST.CDS.644, ERR2230124.contigs.RAST.CDS.645, ERR2230124.contigs.RAST.CDS.3253, ERR2230124.contigs.RAST.CDS.1999, ERR2230124.contigs.RAST.CDS.2851, ERR2230124.contigs.RAST.CDS.643, ERR2230124.contigs.RAST.CDS.857, ERR2230124.contigs.RAST.CDS.2988, ERR2230124.contigs.RAST.CDS.1858, ERR2230124.contigs.RAST.CDS.1824, ERR2230124.contigs.RAST.CDS.1859, ERR2230124.contigs.RAST.CDS.825